One subsystem of EMBL GEMs Actinomycetospora chiangmaiensis DSM 45062, a genome-scale metabolic model of Actinomycetospora chiangmaiensis DSM 45062: 5 reactions and 7 genes.
The model file names no subsystems; reactions are grouped by the subsystem or pathway that their identifiers have in BiGG, VMH, KEGG or MetaCyc, so a group may be only a fragment of its pathway.

- ATP + L-Glutamate + Ammonium → ADP + L-Glutamine + H+ + Phosphate in the cytosol. Glutamine synthetase (EC 6.3.1.2), encoded by WP_018335009.1.
- L-Glutamine + H2O → L-Glutamate + Ammonium in the cytosol. Glutaminase (EC 6.3.5.5), encoded by WP_018331632.1 or WP_018332158.1.
- L-Glutamate + H+ → 4-Aminobutanoate + CO2 in the cytosol. Glutamate Decarboxylase (EC 4.1.1.15), encoded by WP_018333817.1.
- L-Glutamate + H2O + Nicotinamide adenine dinucleotide → 2-Oxoglutarate + H+ + Nicotinamide adenine dinucleotide - reduced + Ammonium in the cytosol. Glutamate dehydrogenase  NAD (EC 1.4.1.4), encoded by WP_018335349.1.
- 2-Oxoglutarate + L-Glutamine + H+ + Nicotinamide adenine dinucleotide phosphate - reduced → 2 L-Glutamate + Nicotinamide adenine dinucleotide phosphate in the cytosol. Glutamate synthase (NADPH) (EC 1.4.1.13), encoded by WP_018334421.1 and WP_018334422.1.

Genes: WP_018335009.1, WP_018333817.1, WP_018335349.1, WP_018331632.1, WP_018332158.1, WP_018334421.1, WP_018334422.1

Subsystem: Glutamate metabolism